Chorismate biosynthesis in Echinicola strongylocentroti

Class: Metabolic intermediate biosynthesis. Proteins placed by automatic annotation (unreviewed entries).

Sub-pathway: chorismate from D-erythrose 4-phosphate and phosphoenolpyruvate
Step 3 of 7: 3-dehydroquinate dehydratase (EC 4.2.1.10). Genes: aroQ (DN752_15010, A0A2Z4IL85)
  3-dehydroquinate = 3-dehydroshikimate + H2O [RHEA:21096]
Step 5 of 7: shikimate kinase (EC 2.7.1.71). Genes: aroK (DN752_07240, A0A2Z4IGY2)
  shikimate + ATP = 3-phosphoshikimate + ADP + H(+) [RHEA:13121]
Step 6 of 7: 3-phosphoshikimate 1-carboxyvinyltransferase (EC 2.5.1.19). Genes: aroA (DN752_07160, A0A2Z4IG83)
  3-phosphoshikimate + phosphoenolpyruvate = 5-O-(1-carboxyvinyl)-3-phosphoshikimate + phosphate [RHEA:21256]
Step 7 of 7: chorismate synthase (EC 4.2.3.5). Genes: aroC (DN752_13550, A0A2Z4IKI6)
  5-O-(1-carboxyvinyl)-3-phosphoshikimate = chorismate + phosphate [RHEA:21020]
